One subsystem of AGORA2 Geobacillus stearothermophilus ATCC 7953, a genome-scale metabolic model of Geobacillus stearothermophilus ATCC 7953, version 2.01: 52 reactions and 34 genes.
Reactions are grouped by the subsystem they have in other AGORA2 strains.

1. 2,3-Cyclic UMP 3-nucleotidohydrolase, EC 3.1.4.16
   2,3-cyclic UMP(1-) + H2O => 3-UMP(2-) + H+  (cytoplasm)
   Genes: g.241233.CDS.2469 or g.241233.CDS.1226 or g.241233.CDS.1948

2. 2,3-Cyclic CMP 3-nucleotidohydrolase, EC 3.1.4.16
   2,3-Cyclic CMP + H2O => 3-cmp + H+  (cytoplasm)
   Genes: g.241233.CDS.1226 or g.241233.CDS.1948 or g.241233.CDS.2469

3. 2,3-Cyclic AMP 3-nucleotidohydrolase, EC 3.1.4.16
   2,3-Cyclic AMP + H2O => 3-AMP(2-) + H+  (cytoplasm)
   Genes: g.241233.CDS.1226 or g.241233.CDS.1948 or g.241233.CDS.2469

4. 2,3-Cyclic GMP 3-nucleotidohydrolase, EC 3.1.4.16
   2,3-Cyclic GMP + H2O => 3-GMP + H+  (cytoplasm)
   Genes: g.241233.CDS.2469 or g.241233.CDS.1226 or g.241233.CDS.1948

5. deoxycytidine kinase, EC 2.7.1.74
   ATP + Deoxycytidine <=> ADP + dCMP + H+  (cytoplasm)

6. Cytidylate Kinase (dCMP), EC 2.7.4.13, 2.7.4.14, 2.7.4.25
   ATP + dCMP <=> ADP + dCDP  (cytoplasm)
   Genes: g.241233.CDS.758

7. Nucleoside-Diphosphate Kinase (ATP:dCDP), EC 2.7.4.6
   ATP + dCDP <=> ADP + dCTP  (cytoplasm)
   Genes: g.241233.CDS.744

8. Adenylate Kinase, EC 2.7.4.3
   AMP + ATP <=> 2 ADP  (cytoplasm)
   Genes: g.241233.CDS.2726 or g.241233.CDS.1064

9. adenylate kinase (Inorganic triphosphate), EC 2.7.4.3
   AMP + triphosphate(5-) <=> ADP + Diphosphate  (cytoplasm)
   Genes: g.241233.CDS.2726

10. Adenylate Cyclase, EC 4.6.1.1
   ATP => 3,5-cyclic AMP(1-) + Diphosphate  (cytoplasm)
   Genes: g.241233.CDS.1183 or g.241233.CDS.1183

11. Adenosine Kinase, EC 2.7.1.20, 2.7.1.74
   Adenosine + ATP => ADP + AMP + H+  (cytoplasm)
   Genes: g.241233.CDS.302

12. ADPribose Diphosphatase, EC 3.6.1.13
   ADPribose + H2O => AMP + 2 H+ + alpha-D-Ribose 5-phosphate  (cytoplasm)
   Genes: g.241233.CDS.2711

13. Adenylosuccinate Synthase, EC 6.3.4.4
   L-aspartate + GTP + IMP => N6-(1,2-Dicarboxyethyl)-AMP + GDP + 2 H+ + phosphate  (cytoplasm)
   Genes: g.241233.CDS.2386

14. 3, 5-Bisphosphate Nucleotidase, EC 3.1.3.7, 3.1.3.97
   H2O + adenosine 3,5-bismonophosphate(4-) => AMP + phosphate  (cytoplasm)

15. ATPcytidine 5-Phosphotransferase, EC 2.7.1.213, 2.7.1.48
   ATP + Cytidine => ADP + CMP + H+  (cytoplasm)
   Genes: g.241233.CDS.1582

16. cytidine kinase (GTP), EC 2.7.1.213, 2.7.1.48
   Cytidine + GTP => CMP + GDP + H+  (cytoplasm)
   Genes: g.241233.CDS.1582

17. Cytidylate Kinase (CMP), EC 2.7.4.14, 2.7.4.25
   ATP + CMP <=> ADP + CDP  (cytoplasm)
   Genes: g.241233.CDS.758

18. Nucleoside-Diphosphate Kinase (ATP:CDP), EC 2.7.4.6
   ATP + CDP <=> ADP + CTP  (cytoplasm)
   Genes: g.241233.CDS.744

19. Ribonucleoside-Diphosphate Reductase (CDP), EC 1.17.4.1
   CDP + Reduced thioredoxin => dCDP + H2O + Oxidized thioredoxin  (cytoplasm)
   Genes: g.241233.CDS.1853 or g.241233.CDS.1542

20. Deoxyguanylate Kinase (dGMP:ATP), EC 2.7.4.12, 2.7.4.13, 2.7.4.8
   ATP + dGMP <=> ADP + dGDP  (cytoplasm)
   Genes: g.241233.CDS.1299 or g.241233.CDS.1299

21. Nucleoside-Diphosphate Kinase (ATP:dGDP), EC 2.7.4.6
   ATP + dGDP <=> ADP + dGTP  (cytoplasm)
   Genes: g.241233.CDS.744

22. Deoxyuridine Kinase (ATP:Deoxyuridine), EC 2.7.1.145, 2.7.1.21
   ATP + Deoxyuridine => ADP + dUMP + H+  (cytoplasm)
   Genes: g.241233.CDS.3093

23. Thymidylate Synthase, EC 2.1.1.45
   dUMP + 5,10-Methylenetetrahydrofolate => 7,8-Dihydrofolate + dTMP  (cytoplasm)
   Genes: g.241233.CDS.668

24. DTMP Kinase, EC 2.7.4.12, 2.7.4.13, 2.7.4.9
   ATP + dTMP => ADP + dTDP  (cytoplasm)
   Genes: g.241233.CDS.221

25. Nucleoside-Diphosphate Kinase (ATP:dTDP), EC 2.7.4.6
   ATP + dTDP <=> ADP + dTTP  (cytoplasm)
   Genes: g.241233.CDS.744

26. ATP:dUMP Phosphotransferase, EC 3.2.1.18
   ATP + dUMP <=> ADP + dUDP  (cytoplasm)
   Genes: g.241233.CDS.1299

27. Nucleoside-Diphosphate Kinase (ATP:dUDP), EC 2.7.4.6
   ATP + dUDP <=> ADP + dUTP  (cytoplasm)
   Genes: g.241233.CDS.744

28. Deoxyuridine Phosphorylase, EC 2.4.2.1, 2.4.2.2, 2.4.2.3, 2.4.2.4
   Deoxyuridine + phosphate <=> 2-Deoxy-D-ribose 1-phosphate + uracil  (cytoplasm)
   Genes: g.241233.CDS.1433 or g.241233.CDS.2304 or g.241233.CDS.1917

29. IMP Dehydrogenase, EC 1.1.1.205
   H2O + IMP + NAD+ => H+ + NADH + Xanthosine 5-phosphate  (cytoplasm)
   Genes: g.241233.CDS.767 or g.241233.CDS.746 or g.241233.CDS.2802

30. GMP Synthase, EC 6.3.5.2
   ATP + L-glutamine + H2O + Xanthosine 5-phosphate => AMP + L-glutamate + GMP + 2 H+ + Diphosphate  (cytoplasm)
   Genes: g.241233.CDS.2539

31. Guanylate Kinase (GMP:ATP), EC 2.7.4.8
   ATP + GMP <=> ADP + GDP  (cytoplasm)
   Genes: g.241233.CDS.1299 or g.241233.CDS.1299

32. guanylate kinase (GMPdATP), EC 2.7.4.8
   dATP + GMP <=> dADP + GDP  (cytoplasm)
   Genes: g.241233.CDS.1299

33. Nucleoside-Diphosphate Kinase (ATP:dADP), EC 2.7.4.6
   ATP + dADP <=> ADP + dATP  (cytoplasm)
   Genes: g.241233.CDS.744

34. ATP:AMP Phosphotransferase Ec:2.7.4.11
   ATP + dAMP(2-) <=> ADP + dADP  (cytoplasm)
   Genes: g.241233.CDS.2726 or g.241233.CDS.1064

35. Nucleoside-Diphosphate Kinase (ATP:GDP), EC 2.7.4.6
   ATP + GDP <=> ADP + GTP  (cytoplasm)
   Genes: g.241233.CDS.744

36. Nucleoside-Diphosphate Kinase (ATP:UDP), EC 2.7.4.6
   ATP + UDP <=> ADP + UTP  (cytoplasm)
   Genes: g.241233.CDS.744

37. CTP Synthase (NH3), EC 6.3.4.2
   ATP + Ammonium + UTP => ADP + CTP + 2 H+ + phosphate  (cytoplasm)
   Genes: g.241233.CDS.3140 or g.241233.CDS.225

38. UTPcytidine 5-phosphotransferase, EC 2.7.1.48
   Cytidine + UTP => CMP + H+ + UDP  (cytoplasm)
   Genes: g.241233.CDS.1582

39. Purine-Nucleoside Phosphorylase (Adenosine), EC 2.4.2.1
   Adenosine + phosphate <=> Adenine + alpha-D-Ribose 1-phosphate  (cytoplasm)
   Genes: g.241233.CDS.2304 or g.241233.CDS.1433

40. adenine deaminase, EC 3.5.4.2
   Adenine + H2O + H+ => Hypoxanthine + Ammonium  (cytoplasm)
   Genes: g.241233.CDS.2096

41. hypoxanthine dehydrogenase, EC 1.17.1.4
   H2O + Hypoxanthine + NAD+ => H+ + NADH + Xanthine  (cytoplasm)
   Genes: g.241233.CDS.908 or g.241233.CDS.63 or g.241233.CDS.157

42. Purine-Nucleoside Phosphorylase (Xanthosine), EC 2.4.2.-, 2.4.2.1
   phosphate + xanthosine <=> alpha-D-Ribose 1-phosphate + Xanthine  (cytoplasm)
   Genes: g.241233.CDS.1433 or g.241233.CDS.2304

43. Ribonucleoside-Diphosphate Reductase (ADP), EC 1.17.4.1
   ADP + Reduced thioredoxin => dADP + H2O + Oxidized thioredoxin  (cytoplasm)
   Genes: g.241233.CDS.1853 or g.241233.CDS.1542

44. Ribonucleoside-Diphosphate Reductase (GDP), EC 1.17.4.1
   GDP + Reduced thioredoxin => dGDP + H2O + Oxidized thioredoxin  (cytoplasm)
   Genes: g.241233.CDS.1853 or g.241233.CDS.1542

45. Ribonucleoside-Diphosphate Reductase (UDP), EC 1.17.4.1
   Reduced thioredoxin + UDP => dUDP + H2O + Oxidized thioredoxin  (cytoplasm)
   Genes: g.241233.CDS.1853 or g.241233.CDS.1542

46. Sulfate Adenylyltransferase, EC 2.7.7.4
   ATP + H+ + sulfate => 5-adenylyl sulfate(2-) + Diphosphate  (cytoplasm)
   Genes: g.241233.CDS.257

47. Adenylyl-Sulfate Kinase, EC 2.7.1.25
   5-adenylyl sulfate(2-) + ATP => ADP + H+ + Phosphoadenosine phosphosulfate  (cytoplasm)
   Genes: g.241233.CDS.59

48. Thymidine Kinase (ATP:Thymidine), EC 2.7.1.145, 2.7.1.21
   ATP + Thymidine => ADP + dTMP + H+  (cytoplasm)
   Genes: g.241233.CDS.3093

49. UMP Kinase, EC 2.7.4.14, 2.7.4.22, 2.7.4.4
   ATP + UMP <=> ADP + UDP  (cytoplasm)
   Genes: g.241233.CDS.2726 or g.241233.CDS.1299

50. Guanosine Aminohydrolase, EC 3.5.4.15
   Guanosine + H2O + H+ <=> Ammonium + xanthosine  (cytoplasm)
   Genes: g.241233.CDS.1778

51. ITPcytidine 5-phosphotransferase, EC 2.7.4.14
   Cytidine + ITP(3-) => CMP + H+ + IDP(3-)  (cytoplasm)
   Genes: g.241233.CDS.758

52. Nucleoside-Diphosphate Kinase (ATP:IDP), EC 2.7.4.6
   ATP + IDP(3-) <=> ADP + ITP(3-)  (cytoplasm)
   Genes: g.241233.CDS.744

Genes: g.241233.CDS.2469, g.241233.CDS.1226, g.241233.CDS.1948, g.241233.CDS.2096, g.241233.CDS.2726, g.241233.CDS.1064, g.241233.CDS.1183, g.241233.CDS.302, g.241233.CDS.2711, g.241233.CDS.59, g.241233.CDS.2386, g.241233.CDS.3140, g.241233.CDS.225, g.241233.CDS.1582, g.241233.CDS.758, g.241233.CDS.1299, g.241233.CDS.221, g.241233.CDS.3093, g.241233.CDS.1433, g.241233.CDS.2304, g.241233.CDS.1917, g.241233.CDS.2539, g.241233.CDS.908, g.241233.CDS.63, g.241233.CDS.157, g.241233.CDS.767, g.241233.CDS.746, g.241233.CDS.2802, g.241233.CDS.744, g.241233.CDS.1853, g.241233.CDS.1542, g.241233.CDS.257, g.241233.CDS.668, g.241233.CDS.1778

Subsystem: Nucleotide interconversion